# RNA biosynthesis > transcriptional regulation > transcriptional co-activator (BET/GTE)

Organism: Setaria viridis
Source: MapMan bin assignment (PLAZA 5.0)

Genes assigned to this bin (12):
- LOC117851291 (transcription factor GTE1)
- LOC117860579 (transcription factor GTE11)
- LOC117856885 (transcription factor GTE4)
- LOC117854705 (transcription factor GTE4)
- LOC117864271 (transcription factor GTE7)
- LOC117851589 (uncharacterized LOC117851589)
- LOC117860680 (uncharacterized LOC117860680)
- LOC117833119 (transcription factor GTE12)
- LOC117861474 (transcription factor GTE7)
- LOC117848865 (uncharacterized LOC117848865)
- LOC117843379 (transcription factor GTE12)
- LOC117860578 (transcription factor GTE9)

Identifier: 15.5.52
Parent bin: RNA biosynthesis > transcriptional regulation
